# Protein modification > phosphorylation > AGC protein kinase superfamily > protein kinase (MAST)

Organism: Capsicum annuum
Source: MapMan bin assignment (PLAZA 5.0)

Genes assigned to this bin (4):
- CAN.G1126.41
- CAN.G152.15
- CAN.G423.36
- CAN.G843.39

Identifier: 18.4.6.1
Parent bin: Protein modification > phosphorylation > AGC protein kinase superfamily
